Pathway: Xylene degradation - Kangiella koreensis
KEGG pathway kko00622
Organism: Kangiella koreensis (Prokaryotes > Bacteria > other Gammaproteobacteria > Kangiella)
The steps and any description are KEGG's general ones. This genome's genes are matched to them by orthology.
Class: Metabolism > Xenobiotics biodegradation and metabolism

[Reactions]
2-Hydroxy-2,4-pentadienoate => 4-Hydroxy-2-oxopentanoate. 2-Hydroxy-2,4-pentadienoate + H2O <=> 4-Hydroxy-2-oxopentanoate (R02601, EC 4.2.1.80). Catalysed by 2-keto-4-pentenoate hydratase: Kkor_0181.
2-Hydroxy-5-methyl-cis,cis-muconic semialdehyde => 2-Hydroxy-5-methyl-cis,cis-muconate. 2-Hydroxy-5-methyl-cis,cis-muconic semialdehyde + NAD+ + H2O <=> 2-Hydroxy-5-methyl-cis,cis-muconate + NADH + H+ (R05353, EC 1.2.1.85). Catalysed by aminomuconate-semialdehyde/2-hydroxymuconate-6-semialdehyde dehydrogenase: Kkor_0387.
